Organism: Salidesulfovibrio onnuriiensis IOR2, genome GCF_008001235.1 (Thermodesulfobacteriota); 1 of 17 orthologous groups of one pathway present.

- Ycf3, Photosystem I assembly protein Ycf3, contains TPR repeats (COG5713): FGL65_RS00940 (WP_147818989.1, 448 aa)
Not found in this genome: PsaA (COG5701), PsaB (COG5702), PsaC (COG5703), PsaD (COG5704), PsaE (COG5705), PsaF (COG5706), PsaI (COG5707), PsaJ (COG5708), PsaK (COG5709), PsaL (COG5710), PsaM (COG5711), Ycf4 (COG5712), Ycf37 (COG5714), Ycf33 (COG5715), LHCA5 (COG5743), PsaX (COG5745)

Pathway or system: Photosystem I.
